Phosphatidylethanolamine biosynthesis in Tritrichomonas foetus

Class: Phospholipid metabolism. Proteins placed by automatic annotation (unreviewed entries).

Other members. Genes: TRFO_40188 (A0A1J4J2G2), TRFO_38281 (A0A1J4J8V3), TRFO_37956 (A0A1J4JB77), TRFO_22571 (A0A1J4KHK7), TRFO_04402 (A0A1J4KJ61)
